A KEGG organism pathway
Organism: Anaeromyxobacter paludicola (Prokaryotes > Bacteria > Myxococcota > Anaeromyxobacter)
The steps and any description are KEGG's general ones. This genome's genes are matched to them by orthology.

Reaction sequence 1
Step 1: L-Serine => O-Acetyl-L-serine. L-Serine + Acetyl-CoA <=> O-Acetyl-L-serine + CoA (R00586, EC 2.3.1.30). Catalysed by serine O-acetyltransferase: AMPC_02240, AMPC_11850.
Step 2: O-Acetyl-L-serine + Hydrogen sulfide => L-Cysteine. O-Acetyl-L-serine + Hydrogen sulfide <=> L-Cysteine + Acetate (R00897, EC 2.5.1.47). Catalysed by cysteine synthase: cysK (AMPC_15620), cysK1 (AMPC_31510).

Reaction sequence 2 (genes listed for only part of it)
Step 1: Sulfate <=> Adenylyl sulfate. ATP + Sulfate <=> Diphosphate + Adenylyl sulfate (R00529, EC 2.7.7.4). Catalysed by sulfate adenylyltransferase subunit 1: AMPC_15520; sulfate adenylyltransferase subunit 2: cysD_2 (AMPC_15510).
Step 2: Adenylyl sulfate => 3'-Phosphoadenylyl sulfate. ATP + Adenylyl sulfate <=> ADP + 3'-Phosphoadenylyl sulfate (R00509, EC 2.7.1.25). Catalysed by adenylylsulfate kinase: cysC (AMPC_15540), AMPC_09250.
Step 3: 3'-Phosphoadenylyl sulfate => Sulfite. Thioredoxin + 3'-Phosphoadenylyl sulfate <=> Thioredoxin disulfide + Sulfite + Adenosine 3',5'-bisphosphate (R02021, EC 1.8.4.8). Catalysed by phosphoadenosine phosphosulfate reductase: AMPC_15530.
Step 4: Sulfite <=> Hydrogen sulfide. Reaction R00858 or R00859. No gene is listed for this step.

Further reactions
O-Succinyl-L-homoserine + Hydrogen sulfide => Succinate + L-Homocysteine. O-Succinyl-L-homoserine + Hydrogen sulfide <=> L-Homocysteine + Succinate (R01288, EC 2.5.1.48). Catalysed by cystathionine gamma-synthase: AMPC_32600.
Thiosulfate <=> Hydrogen sulfide + Sulfite. Thiosulfate + Menaquinol <=> Sulfite + Hydrogen sulfide + Menaquinone (R10149, EC 1.8.5.5). Catalysed by thiosulfate reductase / polysulfide reductase chain A: AMPC_22560.
L-Homoserine => O-Succinyl-L-homoserine. Succinyl-CoA + L-Homoserine <=> CoA + O-Succinyl-L-homoserine (R01777, EC 2.3.1.46). Catalysed by homoserine O-acetyltransferase/O-succinyltransferase: AMPC_12840.

Other genes on the map
cysP (AMPC_15580): sulfate ABC transporter substrate-binding protein [K23163]
AMPC_15590: sulfate ABC transporter permease [K02046]
cysW (AMPC_15600): sulfate ABC transporter permease subunit CysW [K02047]
cysA (AMPC_15610): sulfate/thiosulfate import ATP-binding protein CysA [K02045; EC 7.3.2.3]
AMPC_24300: hypothetical protein [K15553]
AMPC_24290: sulfate ABC transporter permease [K15554]
AMPC_24280: ABC transporter ATP-binding protein [K15555; EC 7.6.2.14]

Name of this pathway: Sulfur metabolism - Anaeromyxobacter paludicola
KEGG pathway apau00920
Class: Metabolism > Energy metabolism

Modules complete in this genome
Cysteine biosynthesis, serine => cysteine (M00021)
